(S)-3-hydroxy-3-methylglutaryl-CoA degradation in Paramormyrops kingsleyae

Class: Metabolic intermediate metabolism. Proteins placed by automatic annotation (unreviewed entries).

Sub-pathway: acetoacetate from (S)-3-hydroxy-3-methylglutaryl-CoA
Step 1 of 1: hydroxymethylglutaryl-CoA lyase (EC 4.1.3.4). Genes: ENSPKIG00000025338.1 (A0A3B3QVW0), ENSPKIG00000016016.1 (A0A3B3T5G7)
  (3S)-3-hydroxy-3-methylglutaryl-CoA = acetoacetate + acetyl-CoA [RHEA:24404]
